Organism: Desulfosporosinus acidiphilus SJ4. Proteins placed by automatic annotation (unreviewed entries).

Member: UDP-N-acetylglucosamine diphosphorylase (EC 2.7.7.23); glucosamine-1-phosphate N-acetyltransferase (EC 2.3.1.157). Genes: glmU (Desaci_0056, I4D047)
  N-acetyl-alpha-D-glucosamine 1-phosphate + UTP + H(+) = UDP-N-acetyl-alpha-D-glucosamine + diphosphate [RHEA:13509]
  alpha-D-glucosamine 1-phosphate + acetyl-CoA = N-acetyl-alpha-D-glucosamine 1-phosphate + CoA + H(+) [RHEA:13725]

Pathway: LPS lipid A biosynthesis (bacterial outer membrane biogenesis) in Desulfosporosinus acidiphilus SJ4.
